1229621.4 (emmamglass/ProbioticsAndWomensHealth): Cysteine and methionine metabolism
Organism: Anaerostipes rhamnosivorans
29 reactions and 35 genes.
The model file names no subsystems; reactions are grouped by the subsystem or pathway that their identifiers have in BiGG, VMH, KEGG or MetaCyc, so a group may be only a fragment of its pathway.
The model names genes by KEGG entries, such as arf:AR1Y2_2463. These are probably homologs, not this organism's own genes.

1. 3-Mercaptolactate:NAD+ oxidoreductase, EC 1.1.1.27
   3-Mercaptolactate + NAD <-> Mercaptopyruvate + NADH + H+  (cytosol)
   Genes: arf:AR1Y2_2463 or arf:AR1Y2_2205

2. CGT, EC 2.6.1.1, 2.6.1.3
   L-Glutamate + Mercaptopyruvate <-> 2-Oxoglutarate + L-Cysteine  (cytosol)
   Genes: arf:AR1Y2_2732 or mac:MA_1819

3. L-Cysteate:2-oxoglutarate aminotransferase, EC 2.6.1.1
   2-Oxoglutarate + L-Cysteate <-> 3-Sulfopyruvate + L-Glutamate  (cytosol)
   Genes: arf:AR1Y2_2732 or mac:MA_1819

4. 3-Sulfino-L-Alanine:2-Oxoglutarate Aminotransferase, EC 2.6.1.1
   2-Oxoglutarate + 3-Sulfinoalanine <-> 3-Sulfinopyruvate + L-Glutamate  (cytosol)
   Genes: arf:AR1Y2_2732 or mac:MA_1819

5. 2-keto-4-methylthiobutyrate transamination, EC 2.6.1.5, 2.6.1.57
   4-methylthio 2-oxobutyrate + L-Glutamate <-> 2-Oxoglutarate + L-Methionine  (cytosol)
   Genes: mdv:C5Q96_00430

6. 5-Methyltetrahydrofolate:L-homocysteine S-methyltransferase, EC 2.1.1.13
   Homocysteine + 5-Methyltetrahydrofolate <-> Tetrahydrofolate + L-Methionine  (cytosol)
   Genes: daa:AKL17_2636 or eel:EUBELI_01383 or arf:AR1Y2_0484

7. Methionine Adenosyltransferase, EC 2.5.1.6
   H2O + ATP + L-Methionine -> Phosphate + PPi + S-Adenosyl-L-methionine + H+  (cytosol)
   Genes: arf:AR1Y2_3321

8. DNA (cytosine-5-)-methyltransferase, EC 2.1.1.37
   DNA cytosine + S-Adenosyl-L-methionine <-> DNA 5-methylcytosine + S-Adenosyl-homocysteine + H+  (cytosol)
   Genes: azi:AzCIB_0130 or dsw:QR90_05065 or mbh:MMB_0688 or cfc:CFLV_04935 or ank:AnaeK_3948

9. S-Adenosyl-L-homocysteine homocysteinylribohydrolase, EC 3.2.2.9
   H2O + S-Adenosyl-homocysteine <-> S-Ribosylhomocysteine + Adenine  (cytosol)
   Genes: arf:AR1Y2_3509

10. S-Methyl-5'-Thioadenosine:Phosphate S-Methyl-5-Thio-Alpha-D-Ribosyl-Transferase, EC 2.4.2.28
   methylthioribose-1-phosphate + Adenine -> Phosphate + 5-Methylthioadenosine  (cytosol)
   Genes: thef:E1B22_09150

11. 5'-methylthioadenosine nucleosidase, EC 3.2.2.16, 3.2.2.9
   H2O + 5-Methylthioadenosine <-> Adenine + 5-Methylthio-D-ribose  (cytosol)
   Genes: arf:AR1Y2_3509

12. ATP:S5-methyl-5-thio-D-ribose 1-phosphotransferase, EC 2.7.1.100
   5-Methylthio-D-ribose + ATP -> methylthioribose-1-phosphate + ADP + H+  (cytosol)
   Genes: gmr:GmarT_34900

13. S-(5-deoxy-D-ribos-5-yl)-L-homocysteine homocysteine-lyase[(4S)-4,5-dihydroxypentan-2,3-dione-forming], EC 4.4.1.21
   S-Ribosylhomocysteine -> N-(3-Oxododecanoyl)homoserine lactone + Homocysteine  (cytosol)
   Genes: arf:AR1Y2_1299

14. 5-Methyltetrahydropteroyltriglutamate---Homocysteine S-Methyltransferase, EC 2.1.1.14
   Homocysteine + 5-Methyltetrahydropteroyltri-L-glutamate -> L-Methionine + Tetrahydropteroyltri-L-glutamate  (cytosol)
   Genes: arf:AR1Y2_0928 or arf:AR1Y2_1244

15. L-methionine:oxidized-thioredoxin S-oxidoreductase, EC 1.8.4.13, 1.8.4.14
   H2O + L-Methionine + trdox <-> L-Methionine S-oxide + trdrd  (cytosol)
   Genes: acac:EYQ97_00845

16. L-Methionine methanethiol-lyase (deaminating), EC 4.4.1.11
   H2O + L-Methionine -> MTTL + NH3 + 2-Oxobutyrate  (cytosol)
   Genes: cbi:CLJ_B0032

17. O-Acetyl-L-Homoserine Succinate-Lyase (Adding Cysteine), EC 2.5.1.48
   O-Acetyl-L-homoserine + L-Cysteine -> Acetate + H+ + Cystathionine  (cytosol)
   Genes: pbj:VN24_07060

18. O-Succinylhomoserine (Thiol)-Lyase, EC 2.5.1.48, 4.2.99.9
   L-Cysteine + O-Succinyl-L-homoserine -> (2R)-2-azaniumyl-4-{[(2R)-2-azaniumyl-2-carboxylatoethyl]sulfanyl}butanoate + Succinate + H+  (cytosol)
   Genes: pbj:VN24_07060

19. Beta-cystathionase, EC 4.4.1.8
   H2O + (2R)-2-azaniumyl-4-{[(2R)-2-azaniumyl-2-carboxylatoethyl]sulfanyl}butanoate -> NH3 + Pyruvate + Homocysteine  (cytosol)
   Genes: arf:AR1Y2_2174 or fno:Fnod_0217

20. L-Cystine L-Cysteine-Lyase (Deaminating), EC 4.4.1.1, 4.4.1.8
   L-Cystine + H2O <-> Thiocysteine + NH3 + Pyruvate  (cytosol)
   Genes: arf:AR1Y2_2174 or fno:Fnod_0217

21. L-Cysteine Hydrogen-Sulfide-Lyase (Deaminating; Pyruvate-Forming), EC 4.1.99.1, 4.4.1.1, 4.4.1.28
   H2O + L-Cysteine -> NH3 + Pyruvate + H+ + H2S  (cytosol)
   Genes: arf:AR1Y2_2174 or fno:Fnod_0217

22. Cysteine Synthase, EC 2.5.1.47, 2.5.1.65
   H2S + O-Acetyl-L-serine -> Acetate + L-Cysteine  (cytosol)
   Genes: arf:AR1Y2_1435

23. O-Acetyl-L-Homoserine:Hydrogen Sulfide S-(3-Amino-3-Carboxypropyl)Transferase, EC 2.5.1.49, 4.2.99.10
   H2S + O-Acetyl-L-homoserine -> Acetate + Homocysteine  (cytosol)
   Genes: arf:AR1Y2_2278 or arf:AR1Y2_0481

24. L-Serine hydro-lyase (deaminating), EC 4.3.1.17
   L-Serine <-> Dehydroalanine + H2O  (cytosol)
   Genes: arf:AR1Y2_0515 or arf:AR1Y2_0516

25. Serine Acetyltransferase, EC 2.3.1.30
   Acetyl-CoA + L-Serine <-> CoA + O-Acetyl-L-serine  (cytosol)
   Genes: arf:AR1Y2_2385 or bsym:CIT39_05030

26. 2,3-Diketo-5-Methylthiopentyl-1-Phosphate Keto---Enol-Isomerase, EC 3.1.3.77, 5.3.2.5
   2,3-diketo5-methylthio-1-phosphopentane <-> 2-Hydroxy-3-keto-5-methylthiopentenyl-1-phosphate  (cytosol)
   Genes: arf:AR1Y2_1804

27. Homoserine O-Succinyltransferase, EC 2.3.1.46
   Succinyl-CoA + L-Homoserine -> CoA + O-Succinyl-L-homoserine  (cytosol)
   Genes: mmil:sm9_0876 or arf:AR1Y2_0947

28. METBALT-RXN, EC 2.5.1.48, 4.3.1.-
   O-Succinyl-L-homoserine + H2O -> NH3 + Succinate + H+ + 2-Oxobutyrate  (cytosol)
   Genes: pbj:VN24_07060

29. Acetyl-CoA:L-homoserine O-acetyltransferase, EC 2.3.1.31
   Acetyl-CoA + L-Homoserine -> CoA + O-Acetyl-L-homoserine  (cytosol)
   Genes: mmil:sm9_0876 or arf:AR1Y2_0947